Pathway: Biosynthesis of various antibiotics - Cytobacillus spongiae
KEGG pathway cspg00998
Organism: Cytobacillus spongiae (Prokaryotes > Bacteria > Bacilli > Cytobacillus)
Genes are placed on KEGG's reference pathway by orthology. The organism may not use every step.
Class: Metabolism > Biosynthesis of other secondary metabolites

## Reactions
- Anthraniloyl-CoA => 2-Methylquinolin-4-ol. Anthraniloyl-CoA + 2 Malonyl-CoA <=> 2-Methylquinolin-4-ol + 3 CO2 + 3 CoA (R12049, EC 2.3.1.-). Catalysed by acyl carrier protein: LS684_08075.
- Kanosamine 6-phosphate => Kanosamine. Kanosamine 6-phosphate + H2O <=> Kanosamine + Orthophosphate (R10547, EC 3.1.3.92). Catalysed by kanosamine-6-phosphate phosphatase: LS684_18460.
